Organism: Brassica oleracea var. oleracea
Source: Boleracea_oleraceaCyc enzyme list, placed on PMN pathways by enzyme name (computationally predicted pathway/genome database)

Steps:
1. L-aspartate + 2-oxoglutarate <=> oxaloacetate + L-glutamate (EC 2.6.1.1)
   enzyme: aspartate transaminase, encoded by Bo2g048270, Bo4g154210, Bo7g115550, Bo00915s040, Bo4g149450, Bo9g028670, Bo9g036800, Bo7g114470, Bo1g010790, Bo3g184100, Bo3g007080, Bo2g018160, Bo2g010430, Bo9g036690, Bo4g053780, Bo8g101250, Bo4g094190, Bo4g173730

Genes (18): Bo2g048270, Bo4g154210, Bo7g115550, Bo00915s040, Bo4g149450, Bo9g028670, Bo9g036800, Bo7g114470, Bo1g010790, Bo3g184100, Bo3g007080, Bo2g018160, Bo2g010430, Bo9g036690, Bo4g053780, Bo8g101250, Bo4g094190, Bo4g173730

The pathway described above is: L-aspartate degradation I

Identifier: ASPARTATE-DEG1-PWY
Pathway class: L-aspartate Degradation
Evidence in the reference record: computational

Summary (from the reference record of this pathway):
In prokaryotes and eukaryotes the four-carbon amino acid aspartate is converted to the corresponding keto acid oxaloacetate by transamination using α-ketoglutarate as acceptor of the amino group. This reversible reaction also biosynthesizes aspartate (see pathway L-aspartate biosynthesis). Oxaloacetate is a tricarboxylic acid (TCA) cycle intermediate, as shown in the pathway link. Oxaloacetate can also be converted by phosphoenolpyruvate carboxykinase to phosphoenolpyruvate for use in gluconeogenesis (see pathway gluconeogenesis I). Aspartate is therefore a link between amino acid and carbohydrate metabolism. In addition, aspartate is a precursor for the biosynthesis of many other compounds including lysine, threonine, methionine and NAD+ (see aspartate superpathway and L-aspartate biosynthesis).

There are also several other routes for aspartate degradation. In mammals and most land vertebrates, aspartate can be degraded by entering the urea cycle at the point of citrulline, and is ultimately converted to fumarate (see pathway urea cycle). In another eukaryotic route, aspartate is degraded to malate as part of the reversible malate-aspartate shuttle found in liver, heart and kidney. This is one of several shuttle mechanisms used to transfer electrons from cytosolic NADH produced by glycolysis into the mitochondrion, because NADH itself cannot cross the inner mitochondrial membrane (see pathway L-aspartate degradation II). In prokaryotes, aspartate can be degraded to fumarate by aspartate ammonia-lyase (see pathway L-glutamate degradation II). [Voet04] [Gottschalk86] [Salway04a]
